MapMan bin: Cellular respiration > tricarboxylic acid cycle > isocitrate dehydrogenase heterodimer > regulatory component
Species: Ceratophyllum demersum
Database: MapMan bin assignment (PLAZA 5.0)
Identifier: 2.3.3.2
Parent bin: Cellular respiration > tricarboxylic acid cycle > isocitrate dehydrogenase heterodimer

Genes assigned to this bin (1):
- CDE04G1240
